A KEGG organism pathway
Organism: Mannheimia pernigra 17CN0883 (Prokaryotes > Bacteria > other Gammaproteobacteria > Mannheimia)
Projected from a reference pathway through KEGG orthologs, so not all of it need apply to this organism.

Interactions and regulation (reference wiring, genes placed by orthology)
* ptsI activates HV560_00580 [ptsH] by phosphorylation.
* HV560_00580 [ptsH] activates crr, HV560_07935 [nagE], HV560_00595 [scrA], HV560_03125 [celB], HV560_02690 [mtlA], the complex of HV560_03710 [manZ] + HV560_03715 [manY] + manX, the complex of HV560_02655 [srlE] + srlB + HV560_02650 [srlA] and the complex of HV560_02905 [ulaC] + HV560_02895 [ulaB] by phosphorylation.
* crr is linked to D-Glucose 6-phosphate (relation type not given).
* The complex of HV560_03710 [manZ] + HV560_03715 [manY] + manX is linked to D-Mannose 6-phosphate (relation type not given).
* HV560_07935 [nagE] is linked to N-Acetyl-D-glucosamine 6-phosphate (relation type not given).
* crr is linked to Maltose 6'-phosphate/D-Glucose 6-phosphate (relation type not given).
* HV560_00595 [scrA] is linked to Sucrose 6-phosphate (relation type not given).
* crr is linked to Arbutin 6-phosphate/Salicin 6-phosphate/6-Phospho-beta-D-glucosyl-(1,4)-D-glucose (relation type not given).
* crr is linked to N-Acetylmuramic acid 6-phosphate (relation type not given).
* crr is linked to alpha,alpha'-Trehalose 6-phosphate (relation type not given).
* The complex of HV560_02655 [srlE] + srlB + HV560_02650 [srlA] is linked to Sorbitol 6-phosphate (relation type not given).
* HV560_02690 [mtlA] is linked to D-Mannitol 1-phosphate (relation type not given).
* The complex of HV560_02905 [ulaC] + HV560_02895 [ulaB] is linked to L-Ascorbate 6-phosphate (relation type not given).
* HV560_03125 [celB] is linked to N,N'-Diacetylchitobiose 6'-phosphate/6-Phospho-beta-D-glucosyl-(1,4)-D-glucose (relation type not given).
* D-Glucose is linked to crr (relation type not given).
* D-Mannose is linked to the complex of HV560_03710 [manZ] + HV560_03715 [manY] + manX (relation type not given).
* N-Acetyl-D-glucosamine is linked to HV560_07935 [nagE] (relation type not given).
* Maltose/D-Glucose is linked to crr (relation type not given).
* Sucrose is linked to HV560_00595 [scrA] (relation type not given).
* Arbutin/Salicin/Cellobiose is linked to crr (relation type not given).
* Nitrogen is linked to HV560_05800 [ptsN] (relation type not given).
* alpha,alpha-Trehalose is linked to crr (relation type not given).
* N-Acetylmuramate is linked to crr (relation type not given).
* D-Sorbitol is linked to the complex of HV560_02655 [srlE] + srlB + HV560_02650 [srlA] (relation type not given).
* Mannitol is linked to HV560_02690 [mtlA] (relation type not given).
* Ascorbate is linked to the complex of HV560_02905 [ulaC] + HV560_02895 [ulaB] (relation type not given).
* Cellobiose/Chitobiose is linked to HV560_03125 [celB] (relation type not given).

Genes
* ptsI (HV560_00575): phosphoenolpyruvate-protein phosphotransferase PtsI [K08483; EC 2.7.3.9]
* HV560_00580: HPr family phosphocarrier protein [K02784]
* crr (HV560_00570): PTS glucose transporter subunit IIA [K02777; EC 2.7.1.-]
* HV560_07935: PTS transporter subunit EIIC [K02804; EC 2.7.1.193]
* HV560_00595: PTS sucrose transporter subunit IIBC [K02810; EC 2.7.1.211]
* HV560_02690: PTS mannitol transporter subunit IICBA [K02800; EC 2.7.1.197]
* HV560_03125: PTS sugar transporter subunit IIC [K02761]
* manX (HV560_03720): PTS mannose transporter subunit IIAB [K02794; EC 2.7.1.191]
* HV560_03715: PTS mannose/fructose/sorbose transporter subunit IIC [K02795]
* HV560_03710: PTS mannose transporter subunit IID [K02796]
* srlB (HV560_02660): PTS glucitol/sorbitol transporter subunit IIA [K02781; EC 2.7.1.198]
* HV560_02655: PTS glucitol/sorbitol transporter subunit IIB [K02782; EC 2.7.1.198]
* HV560_02650: PTS glucitol/sorbitol transporter subunit IIC [K02783]
* HV560_02905: PTS sugar transporter subunit IIA [K02821; EC 2.7.1.194]
* HV560_02895: PTS ascorbate-specific subunit IIBC [K02822; EC 2.7.1.194]
* HV560_05800: PTS sugar transporter subunit IIA [K02806; EC 2.7.1.-]

Name of this pathway: Phosphotransferase system (PTS) - Mannheimia pernigra 17CN0883
KEGG pathway mpeg02060
Class: Environmental Information Processing > Membrane transport

The phosphoenolpyruvate (PEP)-dependent phosphotransferase system (PTS) is a major mechanism used by bacteria for uptake of carbohydrates, particularly hexoses, hexitols, and disaccharides, where the source of energy is from PEP. The PTS consists of two general components, enzyme I (EI) and histidine phosphocarrier protein (HPr), and of membrane-bound sugar specific permeases (enzymes II). Each enzyme II (EII) complex consists of one or two hydrophobic integral membrane domains (domains C and D) and two hydrophilic domains (domains A and B). EII complexes may exist as distinct proteins or as a single multidomain protein. The PTS catalyzes the uptake of carbohydrates and their conversion into their respective phosphoesters during transport. There are four successive phosphoryl transfers in the PTS. Initial autophosphorylation of EI, using PEP as a substrate, is followed by transfer of the phosphoryl group from EI to HPr. EIIA catalyzes the self-phosphoryl transfer from HPr after which the phosphoryl group is transferred to histidine or cysteine residues of EIIB. The sugar is transported through the membrane-bound EIIC and is phosphorylated by the appropriate sugar-specific EIIB.
